Iron-sulfur cluster biosynthesis in Aquabacterium lacunae

Class: Cofactor biosynthesis. Proteins placed by automatic annotation (unreviewed entries).

Member: cysteine desulfurase (EC 2.8.1.7). Genes: iscS (EYS42_09940, A0A4Q9H2A0)
  (sulfur carrier)-H + L-cysteine = (sulfur carrier)-SH + L-alanine [RHEA:43892]
